Pathway: Phenylalanine metabolism - Caulobacter flavus
KEGG pathway cfh00360
Organism: Caulobacter flavus (Prokaryotes > Bacteria > Alphaproteobacteria > Caulobacter)
Genes are placed on KEGG's reference pathway by orthology. The organism may not use every step.
Class: Metabolism > Amino acid metabolism

## Reactions
* trans-Cinnamate => cis-3-(3-Carboxyethenyl)-3,5-cyclohexadiene-1,2-diol. trans-Cinnamate + Oxygen + NADH + H+ <=> cis-3-(3-Carboxyethenyl)-3,5-cyclohexadiene-1,2-diol + NAD+ (R06783, EC 1.14.12.19). Catalysed by 3-phenylpropionate/trans-cinnamate dioxygenase ferredoxin reductase component: C1707_07985, C1707_18710.
* 2-Hydroxy-2,4-pentadienoate => 4-Hydroxy-2-oxopentanoate. 2-Hydroxy-2,4-pentadienoate + H2O <=> 4-Hydroxy-2-oxopentanoate (R02601, EC 4.2.1.80). Catalysed by 2-keto-4-pentenoate hydratase: C1707_22555.
* Phenylacetic acid => Phenylacetyl-CoA. ATP + Phenylacetic acid + CoA <=> AMP + Diphosphate + Phenylacetyl-CoA (R02539, EC 6.2.1.30). Catalysed by phenylacetate-CoA ligase: C1707_19815.
* 2-(1,2-Epoxy-1,2-dihydrophenyl)acetyl-CoA <=> 2-Oxepin-2(3H)-ylideneacetyl-CoA (R09837, EC 5.3.3.18). Catalysed by 2-(1,2-epoxy-1,2-dihydrophenyl)acetyl-CoA isomerase: C1707_17835.
* 3-Oxo-5,6-dehydrosuberyl-CoA => 5-Carboxy-2-pentenoyl-CoA. 3-Oxo-5,6-dehydrosuberyl-CoA + CoA <=> 5-Carboxy-2-pentenoyl-CoA + Acetyl-CoA (R09839, EC 2.3.1.223). Catalysed by 2-(1,2-epoxy-1,2-dihydrophenyl)acetyl-CoA isomerase: C1707_17835.
* (3S)-3-Hydroxyadipyl-CoA => 3-Oxoadipyl-CoA. (3S)-3-Hydroxyadipyl-CoA + NAD+ <=> 3-Oxoadipyl-CoA + NADH + H+ (R06941, EC 1.1.1.157). Catalysed by 3-hydroxybutyryl-CoA dehydrogenase: C1707_10740.
* Phenylpropanoate => cis-3-(Carboxy-ethyl)-3,5-cyclo-hexadiene-1,2-diol. Phenylpropanoate + Oxygen + NADH + H+ <=> cis-3-(Carboxy-ethyl)-3,5-cyclo-hexadiene-1,2-diol + NAD+ (R06782, EC 1.14.12.19). Catalysed by 3-phenylpropionate/trans-cinnamate dioxygenase ferredoxin reductase component: C1707_07985, C1707_18710.
* Phenylpyruvate <=> L-Phenylalanine. L-Phenylalanine + 2-Oxoglutarate <=> Phenylpyruvate + L-Glutamate (R00694, EC 2.6.1.1, 2.6.1.9). Catalysed by aspartate aminotransferase: C1707_23685; histidinol-phosphate aminotransferase: C1707_12045, hisC (C1707_13365).
* Phenylpyruvate => 2-Hydroxyphenylacetate. Phenylpyruvate + Oxygen <=> 2-Hydroxyphenylacetate + CO2 (R01372, EC 1.13.11.27). Catalysed by 4-hydroxyphenylpyruvate dioxygenase: hppD (C1707_13370).
* Phenylacetaldehyde <=> Phenylacetic acid. Phenylacetaldehyde + NAD+ + H2O <=> Phenylacetic acid + NADH + H+ (R02536, EC 1.2.1.39). Catalysed by phenylacetaldehyde dehydrogenase: C1707_20565, C1707_20575.
* D-Phenylalanine <=> Phenylpyruvate. D-Phenylalanine + 2-Oxoglutarate <=> Phenylpyruvate + D-Glutamate (R01582, EC 2.6.1.21). Catalysed by D-alanine transaminase: C1707_18445.
* 2-Phenylacetamide => Phenylacetic acid. 2-Phenylacetamide + H2O <=> Phenylacetic acid + Ammonia (R02540, EC 3.5.1.4). Catalysed by amidase: C1707_12975.
* L-Phenylalanine => 2-Phenylacetamide. L-Phenylalanine + Oxygen <=> 2-Phenylacetamide + CO2 (R00698, EC 1.11.1.21). Catalysed by catalase-peroxidase: katG (C1707_11200).
* Phenethylamine <=> Phenylacetaldehyde. Phenethylamine + Oxygen + H2O <=> Phenylacetaldehyde + Ammonia + Hydrogen peroxide (R02613, EC 1.4.3.4). Catalysed by monoamine oxidase: C1707_11275, C1707_12185, C1707_15870.
* L-Phenylalanine => L-Tyrosine. Tetrahydrobiopterin + L-Phenylalanine + Oxygen <=> Dihydrobiopterin + L-Tyrosine + H2O (R01795, EC 1.14.16.1). Catalysed by phenylalanine-4-hydroxylase: C1707_19625.
